External stimuli response > symbiont > arbuscule branching > GRAS transcription factor (RAM1)
Malus domestica, MapMan bin assignment (PLAZA 5.0)

Identifier: 26.10.2.1
Parent bin: External stimuli response > symbiont > arbuscule branching

Genes assigned to this bin (2):
- MD09G1007200
- MD17G1011100
